Gut microbiome atlas model msp_1666: Reactions with no subsystem (part 2 of 2)
Organism: [Mollicutes] bacterium Phil14 (metagenomic species pangenome msp_1666)
394 reactions.

196. Succinyl-CoA:glycine C-succinyl-transferase(decarboxylating), EC 2.3.1.37
   H+ + 2-Amino-3-oxoadipate → CO2 + 5-Aminolevulinate  (cytosol)

197. Taurodeoxycholate amidohydrolase, EC 3.5.1.24
   H2O + Taurodeoxycholate ⇌ Taurine + Deoxycholate  (cytosol)

198. 1-(1-Alkenyl)-sn-glycero-3-phosphocholine acylhydrolase, EC 3.1.1.5
   H2O + 1-Alkenylglycerophosphocholine → H+ + Glycerophosphocholine + Alkenate  (cytosol)

199. ATP:L-methione S-adenosyltransferase, EC 2.5.1.6
   H2O + ATP + Selenomethionine ⇌ Phosphate + PPi + Se-Adenosylselenomethionine  (cytosol)

200. dTDP-6-deoxy-L-mannose:NADP+ 4-oxidoreductase, EC 1.1.1.133
   NADPH + H+ + GDP-4-oxo-L-rhamnose → NADP + GDP-L-rhamnose  (cytosol)

201. rxn03282, EC 1.1.1.1
   NAD + 5beta-Cholestane-3alpha,7alpha,26-triol ⇌ NADH + H+ + 3alpha,7alpha-Dihydroxy-5beta-cholestan-26-al  (cytosol)

202. 3alpha,7alpha-Dihydroxy-5beta-cholestan-26-al:NAD+ oxidoreductase, EC 1.2.1.3
   H2O + NAD + 3alpha,7alpha-Dihydroxy-5beta-cholestan-26-al → NADH + 2 H+ + 3alpha,7alpha-Dihydroxy-5beta-cholestanate  (cytosol)

203. Selenocystathionine Lysteine-lyase (deaminating), EC 4.4.1.1
   H2O + Selenocystathionine ⇌ NH3 + 2-Oxobutyrate + Selenocysteine  (cytosol)

204. Undecaprenyl-diphospho-N-acetylmuramoyl-(N-acetylglucosamine)-, EC 6.3.1.2
   ATP + NH3 + Undecaprenyl-diphospho-N-acetylmuramoyl-(N-acetylglucosamine)-L-alanyl-D-glutamyl-L-lysyl-D-alanyl-D-alanine → ADP + Phosphate + H+ + Undecaprenyl-diphospho-N-acetylmuramoyl-(N-acetylglucosamine)-L-alanyl-D-glutaminyl-L-lysyl-D-alanyl-D-alanine  (cytosol)

205. Undecaprenyl-diphospho-N-acetylmuramoyl-(N-acetylglucosamine)-, EC 6.3.1.2
   ATP + NH3 + Undecaprenyl-diphospho-N-acetylmuramoyl--N-acetylglucosamine-L-ala-D-glu-meso-2-6-diaminopimeloyl-D-ala-D-ala → ADP + Phosphate + H+ + Undecaprenyl-diphospho-N-acetylmuramoyl-(N-acetylglucosamine)-L-alanyl-D-glutaminyl-meso-2,6-diaminopimeloyl-D-alanyl-D-alanine  (cytosol)

206. Gal-beta1->3GalNAc-beta1->4Gal-beta1->4Glc-beta1->1'Cer, EC 3.2.1.23
   H2O + GA1 → Galactose + GA2  (cytosol)

207. beta-D-Galactosyl-1,4-beta-D-glucosylceramide, EC 3.2.1.52
   H2O + GA2 → N-Acetyl-D-chondrosamine + LacCer  (cytosol)

208. rxn03548, EC 1.1.1.1
   trans-3-Chloro-2-propene-1-ol → 2 H+ + 3-Chloroallyl aldehyde  (cytosol)

209. ADPglucose:sn-glycerol-3-phosphate 2-beta-D-glucosyltransferase, EC 1.2.1.3
   H2O + 3-Chloroallyl aldehyde → 3 H+ + cis-3-Chloroacrylic acid  (cytosol)

210. rxn03549, EC 1.1.1.1
   cis-3-Chloro-2-propene-1-ol → 2 H+ + 3-Chloroallyl aldehyde  (cytosol)

211. reduced-riboflavin:NADP+ oxidoreductase, EC 1.5.1.30
   NADPH + H+ + Riboflavin → NADP + Reduced riboflavin  (cytosol)

212. D-xylulose-5-phosphate:thiamin diphosphate, EC 2.2.1.1, 2.2.1.3
   TPP + D-Xylulose5-phosphate ⇌ Glyceraldehyde3-phosphate + 2-(1,2-Dihydroxyethyl)-TPP  (cytosol)

213. D-Sedoheptulose-7-phosphate:thiamin diphosphate, EC 2.2.1.1
   TPP + Sedoheptulose7-phosphate ⇌ ribose-5-phosphate + 2-(1,2-Dihydroxyethyl)-TPP  (cytosol)

214. L-iditol:NAD+ 2-oxidoreductase, EC 1.1.1.14
   NADH + H+ + L-Sorbose → NAD + L-Iditol  (cytosol)

215. di-trans,poly-cis-decaprenyl-diphosphate:isopentenyl-diphosphate, EC 2.5.1.31
   Isopentenyldiphosphate + all trans Decaprenyl diphosphate → PPi + Bactoprenyl diphosphate  (cytosol)

216. murein polymerizing transglycosylase 2 (three linked units)
   Undecaprenyl-diphospho-N-acetylmuramoyl--N-acetylglucosamine-L-ala-D-glu-meso-2-6-diaminopimeloyl-D-ala-D-ala + two linked disacharide pentapeptide murein units (uncrosslinked, middle of chain) ⇌ Bactoprenyl diphosphate + three linked disacharide pentapeptide murein units (uncrosslinked, middle of chain)  (cytosol)

217. murein crosslinking transpeptidase 1A:(A2pm->D-ala) (periplasm)
   three linked disacharide pentapeptide murein units (uncrosslinked, middle of chain) ⇌ 2 D-Alanine + three disacharide linked murein units (pentapeptide crosslinked tetrapeptide (A2pm->D-ala) tetrapeptide corsslinked tetrapeptide (A2pm->D-ala)) (middle of chain)  (cytosol)

218. murein D,D-carboxypeptidase (murein5px4p) (periplasm), EC 3.4.16.4
   H2O + two disacharide linked murein units, pentapeptide crosslinked tetrapeptide (A2pm->D-ala) (middle of chain) ⇌ D-Alanine + two disacharide linked murein units, tetrapeptide corsslinked tetrapeptide (A2pm->D-ala) (middle of chain)  (cytosol)

219. murein D,D-carboxypeptidase (murein5px4px4p) (periplasm), EC 3.4.16.4
   H2O + three disacharide linked murein units (pentapeptide crosslinked tetrapeptide (A2pm->D-ala) tetrapeptide corsslinked tetrapeptide (A2pm->D-ala)) (middle of chain) ⇌ D-Alanine + three disacharide linked murein units (tetrapeptide crosslinked tetrapeptide (A2pm->D-ala) & tetrapeptide corsslinked tetrapeptide (A2pm->D-ala)) (middle of chain)  (cytosol)

220. murein D,D-carboxypeptidase (murein5p5p) (periplasm), EC 3.4.16.4
   H2O + two linked disacharide pentapeptide murein units (uncrosslinked, middle of chain) ⇌ D-Alanine + two linked disacharide pentapeptide and tetrapeptide murein units (uncrosslinked, middle of chain)  (cytosol)

221. murein D,D-carboxypeptidase (murein5p4p) (periplasm), EC 3.4.16.4
   H2O + two linked disacharide pentapeptide and tetrapeptide murein units (uncrosslinked, middle of chain) ⇌ D-Alanine + two linked disacharide tetrapeptide murein units (uncrosslinked, middle of chain)  (cytosol)

222. murein D,D-carboxypeptidase (murein5p3p) (periplasm), EC 3.4.16.4
   H2O + two linked disacharide pentapeptide and tripeptide murein units (uncrosslinked, middle of chain) ⇌ D-Alanine + two linked disacharide tetrapeptide and tripeptide murein units (uncrosslinked, middle of chain)  (cytosol)

223. murein L,D-carboxypeptidase (murein4p4p) (periplasm), EC 3.4.17.13
   H2O + two linked disacharide tetrapeptide murein units (uncrosslinked, middle of chain) ⇌ D-Alanine + two linked disacharide tetrapeptide and tripeptide murein units (uncrosslinked, middle of chain)  (cytosol)

224. murein L,D-carboxypeptidase (murein4p3p) (periplasm), EC 3.4.17.13
   H2O + two linked disacharide tetrapeptide and tripeptide murein units (uncrosslinked, middle of chain) ⇌ D-Alanine + two linked disacharide tripeptide murein units (uncrosslinked, middle of chain)  (cytosol)

225. murein D,D-endopeptidase (murein5px4p) (periplasm)
   H2O + two disacharide linked murein units, pentapeptide crosslinked tetrapeptide (A2pm->D-ala) (middle of chain) ⇌ two linked disacharide pentapeptide and tetrapeptide murein units (uncrosslinked, middle of chain)  (cytosol)

226. 5'-ribonucleotide phosphohydrolase, EC 3.1.3.5
   H2O + 5'-Ribonucleotide → Phosphate + H+ + Ribonucleoside  (cytosol)

227. FACOAL140(ISO), EC 6.2.1.3
   ATP + CoA + H+ + fa1 → PPi + AMP + fa1coa  (cytosol)

228. FACOAL150(anteiso), EC 6.2.1.3
   ATP + CoA + H+ + fa4 → PPi + AMP + fa4coa  (cytosol)

229. FACOAL150(ISO), EC 6.2.1.3
   ATP + CoA + H+ + fa3 → PPi + AMP + fa3coa  (cytosol)

230. FACOAL160(ISO), EC 6.2.1.3
   ATP + CoA + H+ + fa6 → PPi + AMP + fa6coa  (cytosol)

231. FACOAL170(anteiso), EC 6.2.1.3
   ATP + CoA + H+ + fa12 → PPi + AMP + fa12coa  (cytosol)

232. FACOAL170(ISO), EC 6.2.1.3
   ATP + CoA + H+ + fa11 → PPi + AMP + fa11coa  (cytosol)

233. Chloride:hydrogen-peroxide oxidoreductase, EC 1.11.1.10
   H2O2 + 2 Cl- + 2 RH ⇌ 2 H2O + 2 RCl  (cytosol)

234. chloride:hydrogen-peroxide oxidoreductase, EC 1.11.1.10
   H2O2 + Cl- + RH ⇌ 2 H2O + RCl  (cytosol)

235. Aldehyde:NAD+ oxidoreductase, EC 1.2.1.3
   H2O + NAD + RCHO → NADH + Carboxylic acid + 2 H+  (cytosol)

236. Secondary_alcohol:NAD+ oxidoreductase, EC 1.1.1.1
   NADH + H+ + Ketone → NAD + Secondary alcohol  (cytosol)

237. Orthophosphoric-monoester phosphohydrolase (alkaline optimum), EC 3.1.3.1, 3.1.3.2
   H2O + Phosphate monoester → Phosphate + Alcohol + H+  (cytosol)

238. Carboxylic-ester hydrolase, EC 3.1.1.1
   H2O + Carboxylic ester → Carboxylic acid + Alcohol + H+  (cytosol)

239. 2-Lysophosphatidylcholine acylhydrolase, EC 3.1.1.5
   2 H2O + Lecithin → 2 Carboxylic acid + 2 H+ + Glycerophosphocholine  (cytosol)

240. acyl-[acyl-carrier-protein]:NAD+ oxidoreductase, EC 1.3.1.9
   NADH + H+ + trans-2,3-Dehydroacyl-[acyl-carrier protein] → NAD + Acyl-[acyl-carrier protein]  (cytosol)

241. NADH:ubiquinone oxidoreductase, EC 1.6.5.3
   NADH + H+ + Q → NAD + QH2  (cytosol)

242. rxn06285, EC 2.1.1.72
   S-Adenosyl-L-methionine + DNA adenine → S-Adenosyl-homocysteine + H+ + DNA 6-methylaminopurine  (cytosol)

243. tRNA-uridine uracilmutase, EC 5.4.99.12
   tRNA uridine → tRNA pseudouridine  (cytosol)

244. alpha-L-fucoside fucohydrolase, EC 3.2.1.51
   H2O + alpha-L-Fucoside → Alcohol + L-Fucose  (cytosol)

245. 1-Phosphatidyl-D-myo-inositol inositolphosphohydrolase, EC 4.6.1.13
   1-Phosphatidyl-myo-inositol ⇌ D-myo-Inositol 1,2-cyclic phosphate + 1,2-Diacyl-sn-glycerol  (cytosol)

246. 5,10-Methylenetetrahydrofolate:tRNA-UpsiC, EC 2.1.1.74
   5-10-Methylenetetrahydrofolate + FADH2 + tRNA UpsiC → FAD + Tetrahydrofolate + tRNA TpsiC  (cytosol)

247. S-(2-Hydroxyacyl)glutathione hydrolase, EC 3.1.2.6
   H2O + S-(2-Hydroxyacyl)glutathione → GSH + 2-Hydroxy carboxylate  (cytosol)

248. Biotin:apo-[acetyl-CoA:carbondioxide ligase (ADP-forming)] ligase, EC 6.3.4.15
   ATP + H+ + BIOT + Apo-[acetyl-CoA carboxylase] → PPi + AMP + Holo-[acetyl-CoA carboxylase]  (cytosol)

249. D-Galactosyl-N-acetyl-D-galactosaminyl-(N-acetylneuraminyl)-D-, EC 3.2.1.23
   H2O + GM1 → Galactose + GM2  (cytosol)

250. Formate acetyltransferase-glycine, EC 1.97.1.4
   S-Adenosyl-L-methionine + Dihydroflavodoxin + [Formate C-acetyltransferase]-glycine ⇌ L-Methionine + 5'-Deoxyadenosine + Flavodoxin semiquinone + [Formate C-acetyltransferase]-glycin-2-yl radical  (cytosol)

251. L-methionine:thioredoxin-disulfide S-oxidoreductase, EC 1.8.4.11, 1.8.4.13
   H2O + L-Methionine + trdox ⇌ trdrd + L-Methionine (S)-S-oxide  (cytosol)

252. cysteine synthase (Thiosulfate), EC 4.2.99.8, 2.5.1.47, 2.5.1.49
   H2S2O3 + O-Acetyl-L-serine + trdrd → Acetate + Sulfite + L-Cysteine + trdox  (cytosol)

253. peptide-L-methionine:thioredoxin-disulfide S-oxidoreductase, EC 1.8.4.11
   H2O + trdox + Peptide-L-methionine ⇌ trdrd + Peptide-L-methionine (S)-S-oxide  (cytosol)

254. 2'-Deoxyribonucleoside triphosphate:oxydized-thioredoxin, EC 1.17.4.2
   Ribonucleoside triphosphate + trdrd → H2O + 2'-Deoxyribonucleoside triphosphate + trdox  (cytosol)

255. peptide-methionine:thioredoxin-disulfide S-oxidoreductase, EC 1.8.4.12
   H2O + trdox + Peptide-L-methionine ⇌ trdrd + Peptide-L-methionine (R)-S-oxide  (cytosol)

256. L-methionine:thioredoxin-disulfide S-oxidoreductase [L-methionine, EC 1.8.4.14
   H2O + L-Methionine + trdox ⇌ trdrd + L-Methionine (R)-S-oxide  (cytosol)

257. Cyanoglycoside glucohydrolase, EC 3.2.1.21
   H2O + Cyanoglycoside → D-Glucose + Cyanohydrin  (cytosol)

258. rxn06889, EC 1.1.1.1
   cis-3-Chloro-2-propene-1-ol → 2 H+ + cis-3-Chloroallyl aldehyde  (cytosol)

259. rubredoxin:superoxide oxidoreductase, EC 1.15.1.2
   2 H+ + O2- + Reduced rubredoxin ⇌ H2O2 + Oxidized rubredoxin  (cytosol)

260. rxn07056, EC 3.5.1.1, 3.5.1.2, 3.5.1.3, 3.5.1.4, 3.5.1.5, 3.5.1.6, 3.5.1.12, 3.5.1.19, 3.5.1.20, 3.5.1.29, 3.5.1.30, 3.5.1.35, 3.5.1.38, 3.5.1.42, 3.5.1.43, 3.5.1.44
   H2O + Amide → NH3 + Carboxylic acid  (cytosol)

261. rxn07846, EC 4.6.1.-
   2 GTP ⇌ 2 PPi + cdiGMP  (cytosol)

262. 3-oxoacyl-[acyl-carrier-protein] reductase (n-C12:1), EC 1.1.1.100
   NADPH + H+ + 3-oxo-cis-dodec-5-enoyl-[acyl-carrier protein] → NADP + (R)-3-hydroxy-cis-dodec-5-enoyl-[acyl-carrier protein]  (cytosol)

263. 3-oxoacyl-[acyl-carrier-protein] reductase (n-C14:1), EC 1.1.1.100
   NADPH + H+ + 3-oxo-cis-myristol-7-eoyl-[acyl-carrier protein] → NADP + (R)-3-hydroxy-cis-myristol-7-eoyl-[acyl-carrier protein]  (cytosol)

264. 3-oxoacyl-[acyl-carrier-protein] reductase (n-C16:1), EC 1.1.1.100
   NADPH + H+ + 3-oxo-cis-palm-9-eoyl-[acyl-carrier protein] → NADP + (R)-3-hydroxy-cis-palm-9-eoyl-[acyl-carrier protein]  (cytosol)

265. 3-oxoacyl-[acyl-carrier-protein] reductase (n-C18:0), EC 1.1.1.100
   NADPH + H+ + 3-Oxooctadecanoyl-[acyl-carrier protein] → NADP + R-3-Hydroxyoctadecanoyl-acyl-carrierprotein-  (cytosol)

266. 3-oxoacyl-[acyl-carrier-protein] reductase (n-C18:1), EC 1.1.1.100
   NADPH + H+ + 3-oxo-cis-vacc-11-enoyl-[acyl-carrier protein] → NADP + (R)-3-hydroxy-cis-vacc-11-enoyl-[acyl-carrier protein]  (cytosol)

267. 3-oxoacyl-[acyl-carrier-protein] reductase (n-C4:0), EC 1.1.1.100
   NADPH + H+ + Acetoacetyl-ACP → NADP + (R)-3-Hydroxyacyl-[acyl-carrier protein]  (cytosol)

268. Arbutin 6-phosphate glucohydrolase, EC 3.2.1.86
   H2O + Arbutin-6P → D-glucose-6-phosphate + Quinol  (cytosol)

269. 4-amino-2-methyl-5-phosphomethylpyrimidine synthetase
   H2O + NAD + AIR → NADH + 2 Formate + 4 H+ + 4-Amino-5-phosphomethyl-2-methylpyrimidine  (cytosol)

270. diacylglycerol kinase (n-C12:0), EC 2.7.1.107
   ATP + 1,2-Diacyl-sn-glycerol didodecanoyl → ADP + 1,2-didodecanoyl-sn-glycerol 3-phosphate  (cytosol)

271. diacylglycerol kinase (n-C14:0), EC 2.7.1.107
   ATP + 1,2-Diacyl-sn-glycerol ditetradecanoyl → ADP + 1,2-ditetradecanoyl-sn-glycerol 3-phosphate  (cytosol)

272. diacylglycerol kinase (n-C14:1), EC 2.7.1.107
   ATP + 1,2-Diacyl-sn-glycerol ditetradec-7-enoyl → ADP + 1,2-ditetradec-7-enoyl-sn-glycerol 3-phosphate  (cytosol)

273. diacylglycerol kinase (n-C16:0), EC 2.7.1.107
   ATP + 1,2-Diacyl-sn-glycerol dihexadecanoyl → ADP + 1,2-dihexadecanoyl-sn-glycerol 3-phosphate  (cytosol)

274. diacylglycerol kinase (n-C16:1), EC 2.7.1.107
   ATP + 1,2-Diacyl-sn-glycerol dihexadec-9-enoyl → ADP + 1,2-dihexadec-9-enoyl-sn-glycerol 3-phosphate  (cytosol)

275. diacylglycerol kinase (n-C18:0), EC 2.7.1.107
   ATP + 1,2-Diacyl-sn-glycerol dioctadecanoyl → ADP + 1,2-dioctadecanoyl-sn-glycerol 3-phosphate  (cytosol)

276. diacylglycerol kinase (n-C18:1), EC 2.7.1.107
   ATP + 1,2-Diacyl-sn-glycerol dioctadec-11-enoyl → ADP + 1,2-dioctadec-11-enoyl-sn-glycerol 3-phosphate  (cytosol)

277. enoyl-[acyl-carrier-protein] reductase (NADH) (n-C12:1), EC 1.3.1.9
   NADH + H+ + trans-3-cis-5-dodecenoyl-[acyl-carrier protein] → NAD + cis-dodec-5-enoyl-[acyl-carrier protein]  (cytosol)

278. enoyl-[acyl-carrier-protein] reductase (NADH) (n-C14:1), EC 1.3.1.9
   NADH + H+ + trans-3-cis-7-myristoleoyl-[acyl-carrier protein] → NAD + Tetradecenoyl-ACP  (cytosol)

279. fatty-acyl-ACP hydrolase, EC 3.1.2.14
   H2O + Tetradecenoyl-ACP → H+ + ACP + tetradecenoate  (cytosol)

280. enoyl-[acyl-carrier-protein] reductase (NADH) (n-C16:1), EC 1.3.1.9
   NADH + H+ + trans-3-cis-9-palmitoleoyl-[acyl-carrier protein] → NAD + Hexadecenoyl-ACP  (cytosol)

281. fatty-acyl-ACP hydrolase, EC 3.1.2.14
   H2O + Hexadecenoyl-ACP → H+ + ACP + hexadecenoate  (cytosol)

282. enoyl-[acyl-carrier-protein] reductase (NADH) (n-C18:0), EC 1.3.1.9
   NADH + H+ + trans-octadec-2-enoyl-[acyl-carrier protein] → NAD + Octadecanoyl-ACP  (cytosol)

283. enoyl-[acyl-carrier-protein] reductase (NADH) (n-C18:1), EC 1.3.1.9
   NADH + H+ + trans-3-cis-11-vacceoyl-[acyl-carrier protein] → NAD + Octadecenoyl-ACP  (cytosol)

284. fatty-acyl-ACP hydrolase, EC 3.1.2.14
   H2O + Octadecenoyl-ACP → H+ + ACP + octadecenoate  (cytosol)

285. fatty-acid-CoA ligase (decanoate transport via vectoral Co-A coupling), EC 6.2.1.3
   ATP + CoA + H+ + Decanoate → PPi + AMP + Decanoyl-CoA  (cytosol)

286. fatty-acid-CoA ligase (hexanoate transport via vectoral Co-A coupling), EC 6.2.1.3
   ATP + CoA + H+ + Hexanoate → PPi + AMP + Hexanoyl-CoA  (cytosol)

287. fatty-acid-CoA ligase (octanoate transport via vectoral Co-A coupling), EC 6.2.1.3
   ATP + CoA + H+ + octanoate → PPi + AMP + Octanoyl-CoA  (cytosol)

288. Glycerophosphodiester phosphodiesterase (Glycerophosphoserine), EC 3.1.4.46
   H2O + Glycerophosphoserine → L-Serine + Glycerol-3-phosphate  (cytosol)

289. Phosphatidylserine syntase (Ecoli), EC 2.7.8.8
   L-Serine + CDP-diacylglycerol → CMP + phosphatidylserine (Ecoli)  (cytosol)

290. Lysophospholipase L1 (2-acylglycerophosphoethanolamine, n-C12:0) (periplasm), EC 3.1.1.5
   H2O + 1-Acyl-sn-glycero-3-phosphoethanolamine dodecanoyl → H+ + Glycerophosphoethanolamine + ddca  (cytosol)

291. Lysophospholipase L1 (2-acylglycerophosphoethanolamine, n-C14:0) (periplasm), EC 3.1.1.5
   H2O + 1-Acyl-sn-glycero-3-phosphoethanolamine tetradecanoyl → H+ + Glycerophosphoethanolamine + Myristic acid  (cytosol)

292. Lysophospholipase L1 (2-acylglycerophosphoethanolamine, n-C14:1) (periplasm), EC 3.1.1.5
   H2O + 1-Acyl-sn-glycero-3-phosphoethanolamine tetradec-7-enoyl → H+ + Glycerophosphoethanolamine + tetradecenoate  (cytosol)

293. Lysophospholipase L1 (2-acylglycerophosphoethanolamine, n-C16:0) (periplasm), EC 3.1.1.5
   H2O + 1-Acyl-sn-glycero-3-phosphoethanolamine hexadecanoyl → H+ + Palmitate + Glycerophosphoethanolamine  (cytosol)

294. Lysophospholipase L1 (2-acylglycerophosphoethanolamine, n-C16:1) (periplasm), EC 3.1.1.5
   H2O + 1-Acyl-sn-glycero-3-phosphoethanolamine hexadec-9-enoyl → H+ + Glycerophosphoethanolamine + hexadecenoate  (cytosol)

295. Lysophospholipase L1 (2-acylglycerophosphoethanolamine, n-C18:0) (periplasm), EC 3.1.1.5
   H2O + H+ + L-2-Lysophosphatidylethanolamine → Glycerophosphoethanolamine + ocdca  (cytosol)

296. Lysophospholipase L1 (2-acylglycerophosphoethanolamine, n-C18:1) (periplasm), EC 3.1.1.5
   H2O + L-2-Lysophosphatidylethanolamine → H+ + Glycerophosphoethanolamine + octadecenoate  (cytosol)

297. Lysophospholipase L1 (2-acylglycerophosphoglycerol, n-C12:0) (periplasm), EC 3.1.1.5
   H2O + 1-Acyl-sn-glycero-3-phosphoglycerol dodecanoyl → H+ + ddca + Glycerophosphoglycerol  (cytosol)

298. Glycerophosphodiester phosphodiesterase (Glycerophosphoglycerol), EC 3.1.4.46
   H2O + Glycerophosphoglycerol → Glycerol-3-phosphate + Glycerol  (cytosol)

299. Lysophospholipase L1 (2-acylglycerophosphoglycerol, n-C14:0) (periplasm), EC 3.1.1.5
   H2O + 1-Acyl-sn-glycero-3-phosphoglycerol tetradecanoyl → H+ + Glycerophosphoglycerol + Myristic acid  (cytosol)

300. Lysophospholipase L1 (2-acylglycerophosphoglycerol, n-C14:1) (periplasm), EC 3.1.1.5
   H2O + 1-Acyl-sn-glycero-3-phosphoglycerol tetradec-7-enoyl → H+ + Glycerophosphoglycerol + tetradecenoate  (cytosol)

301. Lysophospholipase L1 (2-acylglycerophosphoglycerol, n-C16:0) (periplasm), EC 3.1.1.5
   H2O + 1-Acyl-sn-glycero-3-phosphoglycerol hexadecanoyl → H+ + Palmitate + Glycerophosphoglycerol  (cytosol)

302. Lysophospholipase L1 (2-acylglycerophosphoglycerol, n-C16:1) (periplasm), EC 3.1.1.5
   H2O + 1-Acyl-sn-glycero-3-phosphoglycerol hexadec-9-enoyl → H+ + Glycerophosphoglycerol + hexadecenoate  (cytosol)

303. Lysophospholipase L1 (2-acylglycerophosphoglycerol, n-C18:0) (periplasm), EC 3.1.1.5
   H2O + 1-Acyl-sn-glycero-3-phosphoglycerol octadecanoyl → H+ + ocdca + Glycerophosphoglycerol  (cytosol)

304. Lysophospholipase L1 (2-acylglycerophosphoglycerol, n-C18:1) (periplasm), EC 3.1.1.5
   H2O + 1-Acyl-sn-glycero-3-phosphoglycerol octadec-11-enoyl → H+ + Glycerophosphoglycerol + octadecenoate  (cytosol)

305. Lysophospholipase L2 (2-acylglycerophosphotidate, n-C12:0), EC 3.1.1.5
   H2O + 2-dodecanoyl-sn-glycerol 3-phosphate → H+ + Glycerol-3-phosphate + ddca  (cytosol)

306. Lysophospholipase L2 (2-acylglycerophosphotidate, n-C14:0), EC 3.1.1.5
   H2O + 2-tetradecanoyl-sn-glycerol 3-phosphate → H+ + Glycerol-3-phosphate + Myristic acid  (cytosol)

307. Lysophospholipase L2 (2-acylglycerophosphotidate, n-C14:1), EC 3.1.1.5
   H2O + 2-tetradec-7-enoyl-sn-glycerol 3-phosphate → H+ + Glycerol-3-phosphate + tetradecenoate  (cytosol)

308. Lysophospholipase L2 (2-acylglycerophosphotidate, n-C16:0), EC 3.1.1.5
   H2O + 2-hexadecanoyl-sn-glycerol 3-phosphate → H+ + Glycerol-3-phosphate + Palmitate  (cytosol)

309. Lysophospholipase L2 (2-acylglycerophosphotidate, n-C16:1), EC 3.1.1.5
   H2O + 2-hexadec-9-enoyl-sn-glycerol 3-phosphate → H+ + Glycerol-3-phosphate + hexadecenoate  (cytosol)

310. Lysophospholipase L2 (2-acylglycerophosphotidate, n-C18:0), EC 3.1.1.5
   H2O + 2-octadecanoyl-sn-glycerol 3-phosphate → H+ + Glycerol-3-phosphate + ocdca  (cytosol)

311. Lysophospholipase L2 (2-acylglycerophosphotidate, n-C18:1), EC 3.1.1.5
   H2O + 2-octadec-11-enoyl-sn-glycerol 3-phosphate → H+ + Glycerol-3-phosphate + octadecenoate  (cytosol)

312. Lysophospholipase L2 (2-acylglycerophosphoethanolamine, n-C12:0), EC 3.1.1.5
   H2O + 2-Acyl-sn-glycero-3-phosphoethanolamine dodecanoyl → H+ + Glycerophosphoethanolamine + ddca  (cytosol)

313. Lysophospholipase L2 (2-acylglycerophosphoethanolamine, n-C14:0), EC 3.1.1.5
   H2O + 2-Acyl-sn-glycero-3-phosphoethanolamine tetradecanoyl → H+ + Glycerophosphoethanolamine + Myristic acid  (cytosol)

314. Lysophospholipase L2 (2-acylglycerophosphoethanolamine, n-C14:1), EC 3.1.1.5
   H2O + 2-Acyl-sn-glycero-3-phosphoethanolamine tetradec-7-enoyl → H+ + Glycerophosphoethanolamine + tetradecenoate  (cytosol)

315. Lysophospholipase L2 (2-acylglycerophosphoethanolamine, n-C16:0), EC 3.1.1.5
   H2O + 2-Acyl-sn-glycero-3-phosphoethanolamine (n-C16:0) → H+ + Palmitate + Glycerophosphoethanolamine  (cytosol)

316. Lysophospholipase L2 (2-acylglycerophosphoethanolamine, n-C16:1), EC 3.1.1.5
   H2O + 2-Acyl-sn-glycero-3-phosphoethanolamine hexadec-9-enoyl → H+ + Glycerophosphoethanolamine + hexadecenoate  (cytosol)

317. Lysophospholipase L2 (2-acylglycerophosphoethanolamine, n-C18:0), EC 3.1.1.5
   H2O + 2-Acyl-sn-glycero-3-phosphoethanolamine (n-C18:0) → H+ + Glycerophosphoethanolamine + ocdca  (cytosol)

318. Lysophospholipase L2 (2-acylglycerophosphoethanolamine, n-C18:1), EC 3.1.1.5
   H2O + 2-Acyl-sn-glycero-3-phosphoethanolamine octadec-11-enoyl → H+ + Glycerophosphoethanolamine + octadecenoate  (cytosol)

319. Lysophospholipase L2 (2-acylglycerophosphoglycerol, n-C12:0), EC 3.1.1.5
   H2O + 2-Acyl-sn-glycero-3-phosphoglycerol dodecanoyl → H+ + ddca + Glycerophosphoglycerol  (cytosol)

320. Lysophospholipase L2 (2-acylglycerophosphoglycerol, n-C14:0), EC 3.1.1.5
   H2O + 2-Acyl-sn-glycero-3-phosphoglycerol tetradecanoyl → H+ + Glycerophosphoglycerol + Myristic acid  (cytosol)

321. Lysophospholipase L2 (2-acylglycerophosphoglycerol, n-C14:1), EC 3.1.1.5
   H2O + 2-Acyl-sn-glycero-3-phosphoglycerol tetradec-7-enoyl → H+ + Glycerophosphoglycerol + tetradecenoate  (cytosol)

322. Lysophospholipase L2 (2-acylglycerophosphoglycerol, n-C16:0), EC 3.1.1.5
   H2O + 2-Acyl-sn-glycero-3-phosphoglycerol hexadecanoyl → H+ + Palmitate + Glycerophosphoglycerol  (cytosol)

323. Lysophospholipase L2 (2-acylglycerophosphoglycerol, n-C16:1), EC 3.1.1.5
   H2O + 2-Acyl-sn-glycero-3-phosphoglycerol hexadec-9-enoyl → H+ + Glycerophosphoglycerol + hexadecenoate  (cytosol)

324. Lysophospholipase L2 (2-acylglycerophosphoglycerol, n-C18:0), EC 3.1.1.5
   H2O + 2-Acyl-sn-glycero-3-phosphoglycerol octadecanoyl → H+ + ocdca + Glycerophosphoglycerol  (cytosol)

325. Lysophospholipase L2 (2-acylglycerophosphoglycerol, n-C18:1), EC 3.1.1.5
   H2O + 2-Acyl-sn-glycero-3-phosphoglycerol octadec-11-enoyl → H+ + Glycerophosphoglycerol + octadecenoate  (cytosol)

326. Lysyl-tRNA synthetase, EC 6.1.1.6
   ATP + L-Lysine + H+ + tRNA(Lys) → PPi + AMP + L-Lysine-tRNA (Lys)  (cytosol)

327. murein L,D-carboxypeptidase (murein5px4p) (periplasm), EC 3.4.17.13
   H2O + two disacharide linked murein units, pentapeptide crosslinked tetrapeptide (A2pm->D-ala) (middle of chain) ⇌ Ala-Ala + two disacharide linked murein units, tripeptide crosslinked tetrapeptide (A2pm->D-ala) (middle of chain)  (cytosol)

328. murein L,D-carboxypeptidase (murein5p5p) (periplasm), EC 3.4.17.13
   H2O + two linked disacharide pentapeptide murein units (uncrosslinked, middle of chain) ⇌ Ala-Ala + two linked disacharide pentapeptide and tripeptide murein units (uncrosslinked, middle of chain)  (cytosol)

329. murein L,D-carboxypeptidase (murein5px3p) (periplasm), EC 3.4.17.13
   H2O + two disacharide linked murein units, pentapeptide corsslinked tripeptide (A2pm->A2pm) (middle of chain) ⇌ Ala-Ala + two disacharide linked murein units, tripeptide crosslinked tripeptide (A2pm->A2pm) (middle of chain)  (cytosol)

330. 5'-nucleotidase (dIMP), EC 3.1.3.5
   H2O + dIMP → Phosphate + H+ + Deoxyinosine  (cytosol)

331. polyphosphate kinase, EC 2.7.4.1
   ATP + Phosphate + H+ ⇌ ADP + PPi  (cytosol)

332. UDP-N-acetyl-D-glucosamine pyrophosphohydrolase (periplasm), EC 3.6.1.45
   H2O + UDP-N-acetylglucosamine → UMP + N-Acetyl-D-glucosamine1-phosphate  (cytosol)

333. UDPgalactose pyrophosphohydrolase, EC 3.6.1.45
   H2O + UDP-galactose → UMP + D-Galactose 1-phosphate  (cytosol)

334. UDP-D-glucuronate pyrophosphohydrolase (periplasm), EC 3.6.1.45
   H2O + UDPglucuronate → UMP + D-Glucuronate 1-phosphate  (cytosol)

335. L-sorbitol dehydrogenase (L-sorbose-producing), EC 1.1.1.14
   NADH + H+ + L-Sorbose → NAD + D-Gulitol  (cytosol)

336. 1,4-alpha-glucan branching enzyme, EC 2.4.1.18
   Amylose ⇌ Glycogen  (cytosol)

337. cpd00155 phosphorylase, EC 2.4.1.1
   Phosphate + H+ + Glycogen ⇌ Glucose-1-phosphate + glycogen(n-1)  (cytosol)

338. glycogen phosphorylase, EC 2.4.1.1
   Phosphate + H+ + branching glycogen ⇌ Glucose-1-phosphate + glycogen(n-1)branch  (cytosol)

339. glycogen synthase (ADPGlc), EC 2.4.1.21
   ADPglucose + glycogen(n-1) ⇌ ADP + Glycogen  (cytosol)

340. 1,4-alpha-glucan branching enzyme (glycogen -> bglycogen), EC 2.4.1.18
   Glycogen ⇌ branching glycogen  (cytosol)

341. fatty-acid--CoA ligase (n-C26:0), peroxisomal, EC 6.2.1.3
   ATP + CoA + H+ + hexacosanoate → PPi + AMP + Hexacosanoyl-CoA  (cytosol)

342. fatty-acid--CoA ligase (n-C24:0), peroxisomal, EC 6.2.1.3
   ATP + CoA + H+ + tetracosanoate → PPi + AMP + Lignoceroyl-CoA  (cytosol)

343. fatty-acyl-ACP hydrolase, EC 3.1.2.14
   H2O + Octadecynoyl-ACP → H+ + ACP + octadecynoate  (cytosol)

344. fatty-acid--CoA ligase (octadecynoate), EC 6.2.1.3
   ATP + CoA + H+ + octadecynoate → PPi + AMP + Octadecynoyl-CoA  (cytosol)

345. thiamin diphosphatase, extracellular, EC 3.1.3.2
   2 H2O + TPP → 2 Phosphate + 2 H+ + Thiamin  (cytosol)

346. alpha-amylase, EC 3.2.1.1
   Starch ⇌ Dextrin  (cytosol)

347. Salicin 6-phosphate glucohydrolase, EC 3.2.1.86
   H2O + Salicin-6P → D-glucose-6-phosphate + Saligenin  (cytosol)

348. fatty-acid--CoA ligase (Iso-C16:1), EC 6.2.1.3
   ATP + CoA + Fatty acid (Iso-C16:1) → PPi + AMP + Iso-C16:1 CoA  (cytosol)

349. fatty-acid--CoA ligase (anteiso-C17:1), EC 6.2.1.3
   ATP + CoA + Fatty acid (Anteiso-C17:1) → PPi + AMP + Anteiso-C17:1 CoA  (cytosol)

350. fatty-acid--CoA ligase (Iso-C17:1), EC 6.2.1.3
   ATP + CoA + Fatty acid (Iso-C17:1) → PPi + AMP + Iso-C17:1 CoA  (cytosol)

351. dCMP deaminase (CMP), EC 3.5.4.12
   H2O + CMP + H+ → NH3 + UMP  (cytosol)

352. NAD kinase (GTP), EC 2.7.1.23
   NAD + GTP → NADP + GDP  (cytosol)

353. NAD kinase (dGTP), EC 2.7.1.23
   NAD + dGTP → NADP + dGDP  (cytosol)

354. NAD kinase (dTTP), EC 2.7.1.23
   NAD + TTP → NADP + dTDP  (cytosol)

355. Phosphatidylglycerol phosphate phosphatase (Ecoli), EC 3.1.3.27
   H2O + Phosphatidylglycerophosphate → Phosphate + H+ + Phospatidylglycerol (Ecoli)  (cytosol)

356. CDP-glycerol:poly(glycerophosphate) glycerophosphotransferase, EC 2.7.8.12
   45 CDPglycerol + N-Acetyl-beta-D-mannosaminyl-1,4-N-acetyl-D- glucosaminyldiphosphoundecaprenol → 45 CMP + Prenol-45n teichoic acid  (cytosol)

357. isoheptadecanoyl-Diacylglycerol kinase, EC 2.7.1.107
   ATP + 1,2-Diisoheptadecanoyl-sn-glycerol → ADP + 1,2-diisoheptadecanoyl-sn-glycerol 3-phosphate  (cytosol)

358. anteisoheptadecanoyl-Diacylglycerol kinase, EC 2.7.1.107
   ATP + 1,2-Dianteisoheptadecanoyl-sn-glycerol → ADP + 1,2-dianteisoheptadecanoyl-sn-glycerol 3-phosphate  (cytosol)

359. isotetradecanoyl-Diacylglycerol kinase, EC 2.7.1.107
   ATP + 1,2-Diisotetradecanoyl-sn-glycerol → ADP + 1,2-diisotetradecanoyl-sn-glycerol 3-phosphate  (cytosol)

360. isopentadecanoyl-Diacylglycerol kinase, EC 2.7.1.107
   ATP + 1,2-Diisopentadecanoyl-sn-glycerol → ADP + 1,2-diisopentadecanoyl-sn-glycerol 3-phosphate  (cytosol)

361. anteisopentadecanoyl-Diacylglycerol kinase, EC 2.7.1.107
   ATP + 1,2-Dianteisopentadecanoyl-sn-glycerol → ADP + 1,2-dianteisopentadecanoyl-sn-glycerol 3-phosphate  (cytosol)

362. isohexadecanoyl-Diacylglycerol kinase, EC 2.7.1.107
   ATP + 1,2-Diisohexadecanoyl-sn-glycerol → ADP + 1,2-diisohexadecanoyl-sn-glycerol 3-phosphate  (cytosol)

363. palmitoyl-lipoteichoic acid synthesis (n=24), linked, unsubstituted, EC 2.7.8.12
   24 CDPglycerol + Diglucosyl-1,2 dipalmitoylglycerol → 24 CMP + Palmitoyllipoteichoic acid (n=24), linked, unsubstituted  (cytosol)

364. myristoyl-lipoteichoic acid synthesis (n=24), linked, unsubstituted, EC 2.7.8.12
   24 CDPglycerol + Diglucosyl-1,2 dimyristoylglycerol → 24 CMP + Myristoyllipoteichoic acid (n=24), linked, unsubstituted  (cytosol)

365. stearoyl-lipoteichoic acid synthesis (n=24), linked, unsubstituted, EC 2.7.8.12
   24 CDPglycerol + Diglucosyl-1,2 distearoylglycerol → 24 CMP + Stearoyllipoteichoic acid (n=24), linked, unsubstituted  (cytosol)

366. isoheptadecanoyl-lipoteichoic acid synthesis (n=24), linked, unsubstituted, EC 2.7.8.12
   24 CDPglycerol + Diglucosyl-1,2 diisoheptadecanoylglycerol → 24 CMP + Isoheptadecanoyllipoteichoic acid (n=24), linked, unsubstituted  (cytosol)

367. anteisoheptadecanoyl-lipoteichoic acid synthesis (n=24), linked, unsubstituted, EC 2.7.8.12
   24 CDPglycerol + Diglucosyl-1,2 dianteisoheptadecanoylglycerol → 24 CMP + Anteisoheptadecanoyllipoteichoic acid (n=24), linked, unsubstituted  (cytosol)

368. isotetradecanoyl-lipoteichoic acid synthesis (n=24), linked, unsubstituted, EC 2.7.8.12
   24 CDPglycerol + Diglucosyl-1,2 diisotetradecanoylglycerol → 24 CMP + Isotetradecanoyllipoteichoic acid (n=24), linked, unsubstituted  (cytosol)

369. isopentadecanoyl-lipoteichoic acid synthesis (n=24), linked, unsubstituted, EC 2.7.8.12
   24 CDPglycerol + Diglucosyl-1,2 diisopentadecanoylglycerol → 24 CMP + Isopentadecanoyllipoteichoic acid (n=24), linked, unsubstituted  (cytosol)

370. anteisopentadecanoyl-lipoteichoic acid synthesis (n=24), linked, unsubstituted, EC 2.7.8.12
   24 CDPglycerol + Diglucosyl-1,2 dianteisopentadecanoylglycerol → 24 CMP + Anteisopentadecanoyllipoteichoic acid (n=24), linked, unsubstituted  (cytosol)

371. isohexadecanoyl-lipoteichoic acid synthesis (n=24), linked, unsubstituted, EC 2.7.8.12
   24 CDPglycerol + Diglucosyl-1,2 diisohexadecanoylglycerol → 24 CMP + Isohexadecanoyllipoteichoic acid (n=24), linked, unsubstituted  (cytosol)

372. fatty-acid--CoA ligase (Iso-C14:0), EC 6.2.1.3
   ATP + CoA + H+ + fa1 → PPi + AMP + Iso-C14:0 CoA  (cytosol)

373. fatty-acid--CoA ligase (anteiso-C15:0), EC 6.2.1.3
   ATP + CoA + H+ + fa4 → PPi + AMP + Anteiso-C15:0 CoA  (cytosol)

374. fatty-acid--CoA ligase (Iso-C15:0), EC 6.2.1.3
   ATP + CoA + H+ + fa3 → PPi + AMP + Iso-C15:0 CoA  (cytosol)

375. fatty-acid--CoA ligase (Iso-C16:0), EC 6.2.1.3
   ATP + CoA + H+ + fa6 → PPi + AMP + Iso-C16:0 CoA  (cytosol)

376. fatty-acid--CoA ligase (anteiso-C17:0), EC 6.2.1.3
   ATP + CoA + H+ + fa12 → PPi + AMP + Anteiso-C17:0 CoA  (cytosol)

377. fatty-acid--CoA ligase (Iso-C17:0), EC 6.2.1.3
   ATP + CoA + H+ + fa11 → PPi + AMP + Iso-C17:0 CoA  (cytosol)

378. Ferrochelatase
   Protoporphyrin + Iron(II) mycobactin T ⇌ Heme + 2 H+ + mycobactin T  (cytosol)

379. ferrochelatase
   Fe2+ + Protoporphyrin ⇌ Heme + 2 H+  (cytosol)

380. Mycobactin Fe transfer
   Iron(II) mycobactin T ⇌ Fe2+ + mycobactin T  (cytosol)

381. S-Adenosyl-L-methionine:tRNA (uracil-5-)-methyltransferase, EC 2.1.1.35
   S-Adenosyl-L-methionine + tRNA uridine → S-Adenosyl-homocysteine + H+ + tRNA containing thymine  (cytosol)

382. S-Adenosyl-L-methionine:tRNA (guanine-N1-)-methyltransferase, EC 2.1.1.31
   S-Adenosyl-L-methionine + tRNA guanine → S-Adenosyl-homocysteine + H+ + tRNA containing N1-methylguanine  (cytosol)

383. rxn11599, EC 3.5.2.6
   H2O + Penicillin G → H+ + Benzylpenicilloic acid  (cytosol)

384. S-Adenosyl-L-methionine:tRNA (uracil-5-)-methyltransferase, EC 2.1.1.35
   S-Adenosyl-L-methionine + tRNA UpsiC → S-Adenosyl-homocysteine + H+ + tRNA TpsiC  (cytosol)

385. 3-Hydroxybutyryl-CoA-hydratase
   H2O + Crotonyl-CoA ⇌ 3-Hydroxybutyryl-CoA  (cytosol)

386. 3-Hydroxybutyryl-CoA-reductase
   NAD + 3-Hydroxybutyryl-CoA ⇌ NADH + H+ + Acetoacetyl-CoA  (cytosol)

387. ferredoxin-NADP reductase, EC 1.18.1.2
   NADP + H+ + ferrodoxin (reduced form 4:2) ⇌ NADPH + ferrodoxin (oxidized form 4:2)  (cytosol)

388. Spermidine dehydrogenase
   4-Aminobutanal + 1,3-Propanediamine + FADH2 → H2O + FAD + Spermidine  (cytosol)

389. Peptidoglycan subunit synthesis
   2 Undecaprenyl-diphospho-N-acetylmuramoyl--N-acetylglucosamine-L-ala-D-glu-meso-2-6-diaminopimeloyl-D-ala-D-ala → 2 H+ + 2 Bactoprenyl diphosphate + two linked disacharide pentapeptide murein units (uncrosslinked, middle of chain)  (cytosol)

390. [enzyme]-S-sulfanylcysteine:tRNA-uridine sulfurtransferase(ATP-hydrolysing), EC 2.8.1.4
   ATP + tRNA uridine + C15812 ⇌ PPi + AMP + C15811 + tRNA containing s2U  (cytosol)

391. ATP:[protein]-L-tyrosine O-phosphotransferase (receptor-type), EC 2.7.10.1, 2.7.10.2, 2.7.12.1, 2.7.12.2
   ATP + Protein tyrosine → ADP + Protein tyrosine phosphate  (cytosol)

392. Protein-tyrosine-phosphate phosphohydrolase, EC 3.1.3.48
   H2O + Protein tyrosine phosphate → Phosphate + H+ + Protein tyrosine  (cytosol)

393. indolepyruvate ferredoxin oxidoreductase (hydroxyphenylpyvurate)
   CoA + p-hydroxyphenylpyruvate + 2 ferredoxin (oxidized) 2[4Fe-4S] ⇌ CO2 + H+ + 4-Hydroxyphenylacetyl-CoA + 2 ferredoxin (reduced) 2[4Fe-4S]  (cytosol)

394. Ech Hydrogenase
   ferredoxin (reduced) 2[4Fe-4S] ⇌ ferredoxin (oxidized) 2[4Fe-4S]  (cytosol)